Tyrosine metabolism - Thermofilum adornatum 1505
KEGG pathway tcb00350
Organism: Thermofilum adornatum 1505 (Prokaryotes > Archaea > Thermoproteota > Thermofilum)
Genes are placed on KEGG's reference pathway by orthology. The organism may not use every step.
Class: Metabolism > Amino acid metabolism

Reactions:
  L-Tyrosine <=> 3-(4-Hydroxyphenyl)pyruvate. L-Tyrosine + 2-Oxoglutarate <=> 3-(4-Hydroxyphenyl)pyruvate + L-Glutamate (R00734, EC 2.6.1.1). Catalysed by aspartate aminotransferase: TCARB_1351, TCARB_1512.
  3,4-Dihydroxyphenylethyleneglycol <=> 3,4-Dihydroxymandelaldehyde. 3,4-Dihydroxyphenylethyleneglycol + NAD+ <=> 3,4-Dihydroxymandelaldehyde + NADH + H+ (R04880, EC 1.1.1.1). Catalysed by alcohol dehydrogenase, propanol-preferring: TCARB_1030.
